N-acetylmuramate degradation in Peribacillus deserti

Class: Amino-sugar metabolism. Proteins placed by automatic annotation (unreviewed entries).

Member: N-acetylmuramic acid 6-phosphate etherase (EC 4.2.1.126). Genes: murQ (CUU66_09430, A0A2N5M6U6)
  N-acetyl-D-muramate 6-phosphate + H2O = N-acetyl-D-glucosamine 6-phosphate + (R)-lactate [RHEA:26410]
